IMP biosynthesis via de novo pathway in Tremella mesenterica

Class: Purine metabolism. Proteins placed by automatic annotation (unreviewed entries).

Sub-pathway: 5-amino-1-(5-phospho-D-ribosyl)imidazole from N(2)-formyl-N(1)-(5-phospho-D-ribosyl)glycinamide
Step 2 of 2: phosphoribosylformylglycinamidine cyclo-ligase (EC 6.3.3.1); phosphoribosylamine--glycine ligase (EC 6.3.4.13). Genes: M231_06951 (A0A4Q1BER4)
  2-formamido-N(1)-(5-O-phospho-beta-D-ribosyl)acetamidine + ATP = 5-amino-1-(5-phospho-beta-D-ribosyl)imidazole + ADP + phosphate + H(+) [RHEA:23032]
  5-phospho-beta-D-ribosylamine + glycine + ATP = N(1)-(5-phospho-beta-D-ribosyl)glycinamide + ADP + phosphate + H(+) [RHEA:17453]

Sub-pathway: 5-amino-1-(5-phospho-D-ribosyl)imidazole-4-carboxylate from 5-amino-1-(5-phospho-D-ribosyl)imidazole (carboxylase route)
Step 1 of 1: phosphoribosylaminoimidazole carboxylase (EC 4.1.1.21). Genes: M231_00827 (A0A4Q1BUV8)
  5-amino-1-(5-phospho-D-ribosyl)imidazole-4-carboxylate + H(+) = 5-amino-1-(5-phospho-beta-D-ribosyl)imidazole + CO2 [RHEA:10792]

Sub-pathway: 5-amino-1-(5-phospho-D-ribosyl)imidazole-4-carboxamide from 5-amino-1-(5-phospho-D-ribosyl)imidazole-4-carboxylate
Step 2 of 2: adenylosuccinate lyase (EC 4.3.2.2). Genes: M231_06361 (A0A4Q1BF98)
  N(6)-(1,2-dicarboxyethyl)-AMP = fumarate + AMP [RHEA:16853]
  (2S)-2-[5-amino-1-(5-phospho-beta-D-ribosyl)imidazole-4-carboxamido]succinate = 5-amino-1-(5-phospho-beta-D-ribosyl)imidazole-4-carboxamide + fumarate [RHEA:23920]

Sub-pathway: IMP from 5-formamido-1-(5-phospho-D-ribosyl)imidazole-4-carboxamide
Step 1 of 1: IMP cyclohydrolase (EC 3.5.4.10); phosphoribosylaminoimidazolecarboxamide formyltransferase (EC 2.1.2.3). Genes: M231_02892 (A0A4V1M4C0)
  IMP + H2O = 5-formamido-1-(5-phospho-D-ribosyl)imidazole-4-carboxamide [RHEA:18445]
  (6R)-10-formyltetrahydrofolate + 5-amino-1-(5-phospho-beta-D-ribosyl)imidazole-4-carboxamide = 5-formamido-1-(5-phospho-D-ribosyl)imidazole-4-carboxamide + (6S)-5,6,7,8-tetrahydrofolate [RHEA:22192]

Sub-pathway: N(1)-(5-phospho-D-ribosyl)glycinamide from 5-phospho-alpha-D-ribose 1-diphosphate
Step 1 of 2: amidophosphoribosyltransferase (EC 2.4.2.14). Genes: M231_06768 (A0A4Q1BEW5)
  5-phospho-beta-D-ribosylamine + L-glutamate + diphosphate = 5-phospho-alpha-D-ribose 1-diphosphate + L-glutamine + H2O [RHEA:14905]

Not placed at a step:
Member: tyrosine--tRNA ligase (EC 6.1.1.1). Genes: M231_02559 (A0A4Q1BQL5)
  tRNA(Tyr) + L-tyrosine + ATP = L-tyrosyl-tRNA(Tyr) + AMP + diphosphate + H(+) [RHEA:10220]
Other members. Genes: M231_04947 (A0A4Q1BJA5)
